# Protein homeostasis > protein quality control > ribosome-associated chaperone activities > NAC chaperone heterodimer

Organism: Fragaria vesca
Source: MapMan bin assignment (PLAZA 5.0)

Protein homeostasis > protein quality control > ribosome-associated chaperone activities > NAC chaperone heterodimer > subunit alpha (3):
FvH4_3g41490, FvH4_7g04351, FvH4_7g33010

Protein homeostasis > protein quality control > ribosome-associated chaperone activities > NAC chaperone heterodimer > subunit beta (1):
FvH4_5g18511

Identifier: 19.1.2.1
Parent bin: Protein homeostasis > protein quality control > ribosome-associated chaperone activities
Child terms with annotated genes: Protein homeostasis > protein quality control > ribosome-associated chaperone activities > NAC chaperone heterodimer > subunit alpha (3); Protein homeostasis > protein quality control > ribosome-associated chaperone activities > NAC chaperone heterodimer > subunit beta (1)
